Organism: Trochodendron aralioides
Source: MapMan bin assignment (PLAZA 5.0)

Control (124):
TAR629G0456, TAR622G1076, TAR381G1458, TAR381G0922, TAR625G0067, TAR624G1051, TAR376G1116, TAR623G0789, TAR375G0917, TAR371G0684, TAR369G0209, TAR633G1542, TAR633G1789, TAR627G0891, TAR628G0579, TAR623G0043, TAR369G0374, TAR381G1519, TAR633G2722, TAR624G0760, TAR623G1528, TAR622G0663, TAR625G0816, TAR381G0034, TAR633G1413,
TAR636G2975, TAR381G1381, TAR633G2336, TAR633G0766, TAR369G0323, TAR623G0224, TAR623G0966, TAR633G0523, TAR376G0415, TAR628G1508, TAR636G1211, TAR628G1445, TAR381G1292, TAR628G0524, TAR365G0156, TAR376G0690, TAR376G0023, TAR636G1673, TAR629G0384, TAR623G1280, TAR625G1196, TAR623G1332, TAR629G2295, TAR633G0913, TAR376G0828,
TAR628G0595, TAR624G0207, TAR633G2652, TAR625G0914, TAR376G1149, TAR633G0752, TAR629G0252, TAR629G3144, TAR629G0065, TAR633G2382, TAR636G2755, TAR362G0134, TAR365G0296, TAR633G2304, TAR633G0679, TAR369G0534, TAR371G0670, TAR371G1055, TAR628G1660, TAR625G1504, TAR625G0938, TAR636G3263, TAR375G1120, TAR369G0366, TAR376G0444,
TAR629G0907, TAR381G1342, TAR374G1582, TAR633G0387, TAR633G2808, TAR381G0291, TAR626G1043, TAR365G0412, TAR365G0063, TAR374G1253, TAR625G0165, TAR362G0696, TAR623G1036, TAR374G1282, TAR383G0343, TAR624G0649, TAR636G3516, TAR628G0113, TAR626G0142, TAR633G2295, TAR625G1469, TAR623G0433, TAR636G0678, TAR622G1067, TAR636G2062,
TAR627G0889, TAR376G0720, TAR629G1670, TAR365G0904, TAR381G1258, TAR636G0132, TAR636G3128, TAR362G1267, TAR625G0220, TAR381G0488, TAR623G0987, TAR374G0700, TAR633G2288, TAR636G3524, TAR268G0001, TAR374G1301, TAR383G0984, TAR636G2123, TAR381G0078, TAR374G0082, TAR371G1254, TAR629G1789, TAR636G1397, TAR636G0572

DNA replication (95):
TAR362G0949, TAR362G0973, TAR362G1038, TAR365G1018, TAR365G1123, TAR369G0040, TAR369G0168, TAR369G0754, TAR369G1107, TAR369G1142, TAR371G0671, TAR371G1028, TAR371G1103, TAR374G0226, TAR374G1160, TAR375G0889, TAR375G1100, TAR376G0128, TAR376G0409, TAR376G0692, TAR376G0717, TAR376G0722, TAR376G0735, TAR376G0972, TAR381G0402,
TAR381G0774, TAR381G1563, TAR383G0981, TAR622G0052, TAR622G0246, TAR622G0412, TAR622G1184, TAR623G0537, TAR623G1051, TAR623G1093, TAR623G1126, TAR623G1140, TAR623G1165, TAR623G1736, TAR624G0052, TAR624G0651, TAR624G1057, TAR625G0680, TAR625G1409, TAR625G1443, TAR626G0055, TAR626G0091, TAR626G0658, TAR626G0708, TAR626G0804,
TAR626G1279, TAR627G0013, TAR627G0024, TAR627G0084, TAR627G0115, TAR628G0775, TAR628G1195, TAR629G0465, TAR629G0741, TAR629G0759, TAR629G1063, TAR629G1113, TAR629G1549, TAR629G2466, TAR629G2970, TAR629G3206, TAR633G0012, TAR633G0044, TAR633G0291, TAR633G0461, TAR633G0639, TAR633G0771, TAR633G1047, TAR633G1116, TAR633G1331,
TAR633G1950, TAR633G2595, TAR633G2654, TAR633G2667, TAR633G2706, TAR636G0149, TAR636G0335, TAR636G0392, TAR636G0908, TAR636G1340, TAR636G2291, TAR636G2317, TAR636G2328, TAR636G2453, TAR636G2490, TAR636G2614, TAR636G2785, TAR636G3131, TAR636G3193, TAR636G3315

Mitosis and meiosis (217):
TAR629G1122, TAR376G0522, TAR624G0651, TAR624G0729, TAR626G0095, TAR626G1146, TAR629G0903, TAR362G0337, TAR636G2987, TAR365G0224, TAR624G1305, TAR629G1273, TAR383G0981, TAR636G1975, TAR623G0495, TAR365G0925, TAR622G0568, TAR626G1939, TAR371G0523, TAR629G2415, TAR728G0001, TAR371G0557, TAR371G0588, TAR623G0465, TAR209G0008,
TAR375G0141, TAR622G0653, TAR627G0354, TAR623G0246, TAR629G3109, TAR381G0759, TAR101G0001, TAR636G3118, TAR629G0114, TAR374G1024, TAR475G0007, TAR374G1062, TAR365G0557, TAR625G0713, TAR624G0400, TAR628G0644, TAR369G0180, TAR105G0002, TAR381G0620, TAR623G0639, TAR626G0282, TAR375G0317, TAR629G1500, TAR628G1237, TAR633G2512,
TAR627G0421, TAR622G1234, TAR626G1756, TAR629G0409, TAR636G0634, TAR626G1388, TAR369G0714, TAR625G0515, TAR629G0047, TAR625G1447, TAR629G1913, TAR622G1117, TAR374G1007, TAR625G0860, TAR636G3505, TAR626G0071, TAR626G0465, TAR371G0619, TAR629G2604, TAR362G0897, TAR628G1016, TAR383G0313, TAR622G0469, TAR495G0001, TAR633G0070,
TAR629G3457, TAR629G3522, TAR625G0361, TAR374G0326, TAR105G0001, TAR629G2292, TAR626G0261, TAR624G0718, TAR369G0222, TAR626G1474, TAR375G0876, TAR636G0158, TAR628G0803, TAR623G1566, TAR623G0341, TAR362G0451, TAR636G1205, TAR374G1125, TAR633G0364, TAR636G3632, TAR636G0087, TAR629G1891, TAR628G1416, TAR369G0268, TAR636G1108,
TAR629G1839, TAR628G1426, TAR622G1443, TAR383G0993, TAR362G0045, TAR469G0001, TAR629G2270, TAR383G0472, TAR365G1219, TAR633G0309, TAR633G1737, TAR629G0759, TAR374G0610, TAR629G0495, TAR357G0004, TAR369G0765, TAR371G0671, TAR623G1256, TAR381G1687, TAR622G0075, TAR371G1006, TAR624G0487, TAR369G0776, TAR636G2586, TAR375G0714,
TAR362G1154, TAR626G0658, TAR624G1194, TAR375G0299, TAR624G1231, TAR624G0538, TAR381G1645, TAR369G0624, TAR374G0819, TAR636G0096, TAR375G0818, TAR375G1088, TAR633G2366, TAR628G0719, TAR628G0231, TAR626G0126, TAR365G0996, TAR625G1215, TAR381G0539, TAR376G0356, TAR629G2352, TAR626G1801, TAR626G1483, TAR624G0007, TAR628G0514,
TAR629G1584, TAR375G0513, TAR369G0656, TAR365G0304, TAR362G1182, TAR381G0570, TAR381G1514, TAR629G0056, TAR626G1654, TAR636G1724, TAR636G2893, TAR374G1082, TAR633G0051, TAR467G0001, TAR626G0244, TAR633G0121, TAR633G0291, TAR375G0671, TAR625G0897, TAR633G2358, TAR626G1158, TAR629G3355, TAR626G0166, TAR626G1328, TAR629G3402,
TAR362G0889, TAR624G0737, TAR383G0497, TAR543G0002, TAR633G1027, TAR626G0535, TAR628G1246, TAR626G1210, TAR371G1183, TAR622G0049, TAR365G0379, TAR629G0717, TAR633G1694, TAR376G0024, TAR371G0263, TAR629G3222, TAR376G1068, TAR636G1427, TAR375G1100, TAR375G0350, TAR628G0341, TAR004G0003, TAR365G0018, TAR629G1372, TAR629G2008,
TAR633G0282, TAR370G0006, TAR629G3051, TAR628G1041, TAR410G0002, TAR633G2734, TAR376G0399, TAR629G0310, TAR622G0649, TAR636G2332, TAR627G0533, TAR629G1006, TAR367G0001, TAR376G0271, TAR374G0793, TAR365G0927, TAR629G1062

Cytokinesis (132):
TAR009G0001, TAR362G0189, TAR362G0250, TAR362G0255, TAR362G1099, TAR362G1169, TAR362G1253, TAR362G1318, TAR365G0072, TAR365G0597, TAR365G0912, TAR365G0937, TAR365G0956, TAR365G1138, TAR369G0163, TAR369G0840, TAR369G0990, TAR371G0097, TAR371G0299, TAR371G0403, TAR371G0444, TAR374G0064, TAR374G0201, TAR374G0252, TAR374G0403,
TAR374G0628, TAR374G0671, TAR374G0674, TAR374G0676, TAR374G0767, TAR374G0787, TAR374G0883, TAR374G1127, TAR374G1161, TAR374G1443, TAR375G0178, TAR375G0352, TAR375G0439, TAR375G0527, TAR375G0684, TAR375G0797, TAR375G0909, TAR375G0914, TAR375G1018, TAR376G0097, TAR376G0852, TAR376G1215, TAR381G0245, TAR383G0249, TAR383G0671,
TAR383G0768, TAR413G0007, TAR622G0664, TAR622G0789, TAR622G0829, TAR622G0899, TAR622G1027, TAR623G0110, TAR623G0416, TAR623G0674, TAR623G0686, TAR623G0696, TAR623G1527, TAR623G1578, TAR624G0252, TAR624G0538, TAR624G0570, TAR624G0784, TAR624G0892, TAR624G1438, TAR625G0757, TAR625G0920, TAR626G0565, TAR626G0585, TAR626G0996,
TAR626G0999, TAR626G1013, TAR626G1319, TAR626G1448, TAR626G1549, TAR626G1582, TAR626G1649, TAR626G1852, TAR626G1891, TAR627G0332, TAR627G0650, TAR627G0702, TAR627G0981, TAR627G1142, TAR628G0284, TAR628G1497, TAR628G1687, TAR629G0395, TAR629G1276, TAR629G1460, TAR629G1613, TAR629G1665, TAR629G1685, TAR629G1877, TAR629G2018,
TAR629G2130, TAR629G2164, TAR629G2274, TAR629G2653, TAR629G2989, TAR629G3209, TAR629G3223, TAR633G0229, TAR633G0339, TAR633G0473, TAR633G0999, TAR633G1733, TAR633G1942, TAR633G2124, TAR633G2252, TAR636G0063, TAR636G0124, TAR636G0508, TAR636G0963, TAR636G1132, TAR636G1148, TAR636G1244, TAR636G1276, TAR636G1358, TAR636G1860,
TAR636G2078, TAR636G2272, TAR636G2408, TAR636G2959, TAR636G3174, TAR636G3236, TAR636G3333

Organellar DNA replication (33):
TAR362G0104, TAR365G0680, TAR365G1143, TAR371G1106, TAR374G0396, TAR376G0731, TAR381G0145, TAR381G0932, TAR622G0136, TAR622G0268, TAR622G0787, TAR624G0017, TAR624G0080, TAR624G0632, TAR625G0076, TAR625G0703, TAR626G0592, TAR626G0663, TAR626G1508, TAR626G1529, TAR626G1659, TAR628G0006, TAR629G0134, TAR629G0305, TAR629G0385,
TAR629G2312, TAR633G2298, TAR633G2508, TAR633G2703, TAR636G2487, TAR636G2762, TAR636G3096, TAR636G3513

Organelle division (60):
TAR362G0123, TAR362G0796, TAR362G1060, TAR365G1067, TAR369G0505, TAR369G0905, TAR371G0897, TAR371G0970, TAR371G1135, TAR374G0782, TAR374G1091, TAR374G1149, TAR374G1172, TAR374G1584, TAR374G1649, TAR375G0232, TAR375G0765, TAR375G0921, TAR376G0912, TAR381G0019, TAR381G0550, TAR381G0860, TAR381G1666, TAR381G1729, TAR535G0005,
TAR622G0072, TAR622G1344, TAR623G0279, TAR623G0486, TAR623G0898, TAR623G1464, TAR623G1717, TAR624G0334, TAR625G0170, TAR625G0278, TAR625G1467, TAR626G1703, TAR627G0203, TAR627G0640, TAR627G0720, TAR628G0064, TAR628G0147, TAR628G0314, TAR628G1386, TAR629G0163, TAR629G0577, TAR629G0699, TAR629G1446, TAR629G1607, TAR629G2366,
TAR629G2377, TAR629G2914, TAR629G3165, TAR629G3445, TAR633G0362, TAR633G1100, TAR633G1936, TAR633G2240, TAR636G1178, TAR636G3369

Germline development (33):
TAR625G1147, TAR362G0278, TAR705G0001, TAR362G0537, TAR625G0918, TAR628G1528, TAR633G0440, TAR636G0683, TAR365G0722, TAR381G0686, TAR374G1635, TAR381G1172, TAR623G0700, TAR381G0565, TAR633G2666, TAR111G0001, TAR633G1533, TAR636G2370, TAR629G1601, TAR628G0768, TAR381G0734, TAR381G0944, TAR629G0745, TAR375G0646, TAR381G0522,
TAR628G0448, TAR629G0274, TAR627G0849, TAR636G2464, TAR369G0810, TAR636G0894, TAR636G0792, TAR629G1838

MapMan bin: Cell cycle organisation
Identifier: 13
Child terms with annotated genes: Cell cycle organisation > cell cycle control (124); Cell cycle organisation > DNA replication (95); Cell cycle organisation > mitosis and meiosis (217); Cell cycle organisation > cytokinesis (132); Cell cycle organisation > organellar DNA replication (33); Cell cycle organisation > organelle division (60); Cell cycle organisation > germline development (33)
